MapMan bin: Phytohormone action > salicylic acid > perception and signal transduction > receptor protein (NPR3/4)
Species: Oryza sativa Japonica Group
Database: MapMan bin assignment (MapMan store resource 541)
Identifier: 11.8.2.1
Parent bin: Phytohormone action > salicylic acid > perception and signal transduction

Genes assigned to this bin (2):
- LOC4325503 (BTB/POZ domain and ankyrin repeat-containing protein NPR2-like)
- LOC4333666 (BTB/POZ domain and ankyrin repeat-containing protein NPR3-like)
